One subsystem of EMBL GEMs Bartonella washoensis Sb944nv, a genome-scale metabolic model of Bartonella washoensis Sb944nv: 62 reactions and 1 gene.
The model file names no subsystems; reactions are grouped by the subsystem or pathway that their identifiers have in BiGG, VMH, KEGG or MetaCyc, so a group may be only a fragment of its pathway.

1. LalaDgluMdap (tripeptide) transport via diffusion (extracellular to periplasm)
   L-alanine-D-glutamate-meso-2,6-diaminoheptanedioate [extracellular space] <=> L-alanine-D-glutamate-meso-2,6-diaminoheptanedioate [periplasm]

2. Acetate transport via diffusion (extracellular to periplasm)
   Acetate [extracellular space] <=> Acetate [periplasm]
   Genes: WP_006923439.1

3. Agmatine transport via diffusion (extracellular to periplasm)
   Agmatine [extracellular space] <=> Agmatine [periplasm]

4. Alpha-ketoglutarate transport via diffusion (extracellular to periplasm)
   2-Oxoglutarate [extracellular space] <=> 2-Oxoglutarate [periplasm]

5. D-alanyl-D-alanine (DalaDala) transport via diffusion (extracellular to periplasm)
   D-Alanyl-D-alanine [extracellular space] <=> D-Alanyl-D-alanine [periplasm]

6. L-alanine transport via diffusion (extracellular to periplasm)
   L-Alanine [extracellular space] <=> L-Alanine [periplasm]

7. GlcNAc-anhMurNAc transport via diffusion (extracellular to periplasm)
   N-Acetyl-D-glucosamine(anhydrous)N-Acetylmuramic acid [extracellular space] <=> N-Acetyl-D-glucosamine(anhydrous)N-Acetylmuramic acid [periplasm]

8. Beta-alanine transport via diffusion (extracellular to periplasm)
   Beta-Alanine [extracellular space] <=> Beta-Alanine [periplasm]

9. Butyrate transport via diffusion (extracellular to periplasm)
   Butyrate (n-C4:0) [extracellular space] <=> Butyrate (n-C4:0) [periplasm]
   Genes: WP_006923439.1

10. Calcium (Ca+2) transport via diffusion (extracellular to periplasm), EC 3.6.3.8
   Calcium [extracellular space] <=> Calcium [periplasm]
   Genes: WP_006923439.1

11. Chloride (Cl-1) transport via diffusion (extracellular to periplasm)
   Chloride [extracellular space] <=> Chloride [periplasm]
   Genes: WP_006923439.1

12. CO2 transport via diffusion (extracellular to periplasm)
   CO2 [extracellular space] <=> CO2 [periplasm]
   Genes: WP_006923439.1

13. Cobalt (Co+2) transport via diffusion (extracellular to periplasm)
   Co2+ [extracellular space] <=> Co2+ [periplasm]
   Genes: WP_006923439.1

14. Copper (Cu+2) transport via diffusion (extracellular to periplasm)
   Cu2+ [extracellular space] <=> Cu2+ [periplasm]
   Genes: WP_006923439.1

15. D-arabinose transport via diffusion (extracellular to periplasm)
   D Arabinose [extracellular space] <=> D Arabinose [periplasm]

16. D-serine transport via diffusion (extracellular to periplasm)
   D-Serine [extracellular space] <=> D-Serine [periplasm]

17. Ethanol transport via diffusion (extracellular to periplasm)
   Ethanol [extracellular space] <=> Ethanol [periplasm]
   Genes: WP_006923439.1

18. Iron (II) transport via diffusion (extracellular to periplasm)
   Fe2+ [extracellular space] <=> Fe2+ [periplasm]
   Genes: WP_006923439.1

19. Iron (III) transport via diffusion (extracellular to periplasm)
   Fe3+ [extracellular space] <=> Fe3+ [periplasm]
   Genes: WP_006923439.1

20. Formate transport via diffusion (extracellular to periplasm)
   Formate [extracellular space] <=> Formate [periplasm]
   Genes: WP_006923439.1

21. D-fructuronate transport via diffusion (extracellular)
   D-Fructuronate [extracellular space] <=> D-Fructuronate [periplasm]

22. Glycero-3-phosphocholine transport via diffusion (extracellular to periplasm)
   Sn-Glycero-3-phosphocholine [extracellular space] <=> Sn-Glycero-3-phosphocholine [periplasm]

23. Glycerophoglycerol transport via diffusion (extracellular to periplasm)
   Glycerophosphoglycerol [extracellular space] <=> Glycerophosphoglycerol [periplasm]

24. Glycero-3-phospho-1-inositol transport via diffusion (extracellular to periplasm)
   Sn-Glycero-3-phospho-1-inositol [extracellular space] <=> Sn-Glycero-3-phospho-1-inositol [periplasm]

25. Glycerophosphserine transport via diffusion (extracellular to periplasm)
   Glycerophosphoserine [extracellular space] <=> Glycerophosphoserine [periplasm]

26. D-galacturonate transport via diffusion (extracellular to periplasm)
   D-Galacturonate [extracellular space] <=> D-Galacturonate [periplasm]
   Genes: WP_006923439.1

27. D-glucarate transport via diffusion (extracellular to periplasm)
   D-Glucarate [extracellular space] <=> D-Glucarate [periplasm]

28. D-glucuronat transport via diffusion (extracellular to periplasm)
   D-Glucuronate [extracellular space] <=> D-Glucuronate [periplasm]
   Genes: WP_006923439.1

29. L-glutamine transport via diffusion (extracellular to periplasm)
   L-Glutamine [extracellular space] <=> L-Glutamine [periplasm]

30. Glycerol-2-phosphate transport via diffusion (extracellular to periplasm)
   Glycerol 2-phosphate [extracellular space] <=> Glycerol 2-phosphate [periplasm]

31. Glycerol transport via diffusion (extracellular to periplasm)
   Glycerol [extracellular space] <=> Glycerol [periplasm]
   Genes: WP_006923439.1

32. Glycine transport via diffusion (extracellular to periplasm)
   Glycine [extracellular space] <=> Glycine [periplasm]

33. H2O transport via diffusion (extracellular to periplasm)
   H2O [extracellular space] <=> H2O [periplasm]
   Genes: WP_006923439.1 (can also be spontaneous)

34. Hydrogen transport via diffusion (extracellular to periplasm)
   H2 [extracellular space] <=> H2 [periplasm]
   Genes: WP_006923439.1

35. L-histidine transport via diffusion (extracellular to periplasm)
   L-Histidine [extracellular space] <=> L-Histidine [periplasm]

36. Proton transport via diffusion (extracellular to periplasm)
   H+ [extracellular space] <=> H+ [periplasm]
   Genes: WP_006923439.1

37. Hypoxanthine transport via diffusion (extracellular to periplasm)
   Hypoxanthine [extracellular space] <=> Hypoxanthine [periplasm]
   Genes: WP_006923439.1

38. L-isoleucine transport via diffusion (extracellular to periplasm)
   L-Isoleucine [extracellular space] <=> L-Isoleucine [periplasm]
   Genes: WP_006923439.1

39. Potassium transport via diffusion (extracellular to periplasm)
   Potassium [extracellular space] <=> Potassium [periplasm]
   Genes: WP_006923439.1

40. L-leucine transport via diffusion (extracellular to periplasm)
   L-Leucine [extracellular space] <=> L-Leucine [periplasm]
   Genes: WP_006923439.1

41. L-lysine transport via diffusion (extracellular to periplasm)
   L-Lysine [extracellular space] <=> L-Lysine [periplasm]
   Genes: WP_006923439.1

42. Methanol transport via diffusion (extracellular to periplasm)
   Methanol [extracellular space] <=> Methanol [periplasm]
   Genes: WP_006923439.1

43. Magnesium (Mg+2) transport via diffusion (extracellular to periplasm)
   Magnesium [extracellular space] <=> Magnesium [periplasm]
   Genes: WP_006923439.1

44. Manganese (Mn+2) transport via diffusion (extracellular to periplasm)
   Mn2+ [extracellular space] <=> Mn2+ [periplasm]
   Genes: WP_006923439.1

45. Methanesulfonate transport via diffusion (extracellular to periplasm)
   Methanesulfonate [extracellular space] <=> Methanesulfonate [periplasm]
   Genes: WP_006923439.1

46. Sodium transport via diffusion (extracellular to periplasm)
   Sodium [extracellular space] <=> Sodium [periplasm]
   Genes: WP_006923439.1

47. Ammonia transport via diffusion (extracellular to periplasm)
   Ammonium [extracellular space] <=> Ammonium [periplasm]
   Genes: WP_006923439.1 (can also be spontaneous)

48. Nickel transport via diffusion (extracellular to periplasm)
   Nickel [extracellular space] <=> Nickel [periplasm]
   Genes: WP_006923439.1

49. Nitrite transport via diffusion (extracellular to periplasm)
   Nitrite [extracellular space] <=> Nitrite [periplasm]
   Genes: WP_006923439.1

50. Nitrate transport via diffusion (extracellular to periplasm)
   Nitrate [extracellular space] <=> Nitrate [periplasm]
   Genes: WP_006923439.1

51. L-phenylalanine transport via diffusion (extracellular to periplasm)
   L-Phenylalanine [extracellular space] <=> L-Phenylalanine [periplasm]

52. Phosphate transport via diffusion (extracellular to periplasm)
   Phosphate [extracellular space] <=> Phosphate [periplasm]
   Genes: WP_006923439.1

53. Propionate transport via diffusion
   Propionate (n-C3:0) [extracellular space] <=> Propionate (n-C3:0) [periplasm]
   Genes: WP_006923439.1

54. L-Prolinylglycine transport via diffusion (extracellular to periplasm)
   L-Prolinylglycine [extracellular space] <=> L-Prolinylglycine [periplasm]

55. L-proline transport via diffusion (extracellular to periplasm)
   L-Proline [extracellular space] <=> L-Proline [periplasm]

56. Putrescine transport via diffusion (extracellular to periplasm)
   Putrescine [extracellular space] <=> Putrescine [periplasm]

57. Pyruvate transport via diffusion (extracellular to periplasm)
   Pyruvate [extracellular space] <=> Pyruvate [periplasm]
   Genes: WP_006923439.1

58. Shikimate transport via diffusion (extracellular to periplasm)
   Shikimate [extracellular space] <=> Shikimate [periplasm]

59. Sulfate transport via diffusion (extracellular to periplasm)
   Sulfate [extracellular space] <=> Sulfate [periplasm]
   Genes: WP_006923439.1

60. L-tryptophan transport via diffusion (extracellular to periplasm)
   L-Tryptophan [extracellular space] <=> L-Tryptophan [periplasm]

61. L-tyrosine transport via diffusion (extracellular to periplasm)
   L-Tyrosine [extracellular space] <=> L-Tyrosine [periplasm]

62. Zinc (Zn+2) transport via diffusion (extracellular to periplasm)
   Zinc [extracellular space] <=> Zinc [periplasm]
   Genes: WP_006923439.1

Subsystem: Transport, Outer Membrane Porin